Phosphatidylglycerol biosynthesis in Candidatus Pantoea varia

Class: Phospholipid metabolism. Proteins placed by automatic annotation (unreviewed entries).

Sub-pathway: phosphatidylglycerol from CDP-diacylglycerol
Step 1 of 2: CDP-diacylglycerol--glycerol-3-phosphate 1-phosphatidyltransferase (EC 2.7.8.5). Genes: pgsA (SAMN05428971_1606, A0A1I4ZEQ2)
  a CDP-1,2-diacyl-sn-glycerol + sn-glycerol 3-phosphate = a 1,2-diacyl-sn-glycero-3-phospho-(1'-sn-glycero-3'-phosphate) + CMP + H(+) [RHEA:12593]
Step 2 of 2: phosphatidylglycerophosphatase (EC 3.1.3.27). Genes: SAMN05428971_2072 (A0A1I5AJW5)
  a 1,2-diacyl-sn-glycero-3-phospho-(1'-sn-glycero-3'-phosphate) + H2O = a 1,2-diacyl-sn-glycero-3-phospho-(1'-sn-glycerol) + phosphate [RHEA:33751]
